A KEGG organism pathway
Organism: Streptococcus lingualis (Prokaryotes > Bacteria > Bacilli > Streptococcus)
Genes are placed on KEGG's reference pathway by orthology. The organism may not use every step.
Only part of this genome's gene assignments is listed here.

Reaction sequence 1 (genes listed for only part of it)
(1) beta-D-Glucose 6-phosphate => D-Glucono-1,5-lactone 6-phosphate. beta-D-Glucose 6-phosphate + NADP+ <=> D-Glucono-1,5-lactone 6-phosphate + NADPH + H+ (R02736, EC 1.1.1.363, 1.1.1.49). Catalysed by glucose-6-phosphate 1-dehydrogenase: zwf (SM123_03830). Alternatively: beta-D-Glucose 6-phosphate + NAD+ <=> D-Glucono-1,5-lactone 6-phosphate + NADH + H+ (R10907, EC 1.1.1.363). Catalysed by glucose-6-phosphate 1-dehydrogenase: zwf.
(2) D-Glucono-1,5-lactone 6-phosphate => 6-Phospho-D-gluconate. Reaction R02035.
(3) 6-Phospho-D-gluconate => D-Ribulose 5-phosphate. 6-Phospho-D-gluconate + NADP+ <=> D-Ribulose 5-phosphate + CO2 + NADPH + H+ (R01528, EC 1.1.1.44). Catalysed by 6-phosphogluconate dehydrogenase: gndA (SM123_02915). Alternatively: 6-Phospho-D-gluconate + NAD+ <=> D-Ribulose 5-phosphate + CO2 + NADH + H+ (R10221, EC 1.1.1.343). Catalysed by 6-phosphogluconate dehydrogenase: gndA.
(4) D-Ribulose 5-phosphate <=> D-Xylulose 5-phosphate (R01529, EC 5.1.3.1). Catalysed by ribulose-phosphate 3-epimerase: rpe (SM123_01800).
(5) From the product of step 3: D-Ribulose 5-phosphate <=> D-Ribose 5-phosphate. D-Ribose 5-phosphate <=> D-Ribulose 5-phosphate (R01056, EC 5.3.1.6). Catalysed by ribose 5-phosphate isomerase A: rpiA (SM123_06225).
(6) D-Ribose 5-phosphate + D-Xylulose 5-phosphate <=> Sedoheptulose 7-phosphate + D-Glyceraldehyde 3-phosphate. Reaction R01641.
(7) Sedoheptulose 7-phosphate + D-Glyceraldehyde 3-phosphate <=> D-Erythrose 4-phosphate + D-Fructose 6-phosphate. Reaction R08575.
(8) D-Erythrose 4-phosphate + D-Xylulose 5-phosphate <=> D-Fructose 6-phosphate + D-Glyceraldehyde 3-phosphate. Reaction R01067.
(9) D-Fructose 6-phosphate <=> alpha-D-Glucose 6-phosphate. Reaction R13199.
(10) alpha-D-Glucose 6-phosphate <=> beta-D-Glucose 6-phosphate. Reaction R02739.

Further reactions
* D-Fructose 6-phosphate => D-Fructose 1,6-bisphosphate. ATP + D-Fructose 6-phosphate <=> ADP + D-Fructose 1,6-bisphosphate (R00756, EC 2.7.1.11). Catalysed by 6-phosphofructokinase 1: pfkA (SM123_06935).
* 2-Deoxy-D-ribose 5-phosphate <=> D-Glyceraldehyde 3-phosphate. 2-Deoxy-D-ribose 5-phosphate <=> D-Glyceraldehyde 3-phosphate + Acetaldehyde (R01066, EC 4.1.2.4). Catalysed by deoxyribose-phosphate aldolase: deoC (SM123_05050).

This pathway is Pentose phosphate pathway - Streptococcus lingualis.
KEGG pathway slin00030
Class: Metabolism > Carbohydrate metabolism
